# alpha-Linolenic acid metabolism - Erythrobacter neustonensis
KEGG pathway pns00592
Organism: Erythrobacter neustonensis (Prokaryotes > Bacteria > Alphaproteobacteria > Erythrobacter)
The steps and any description are KEGG's general ones. This genome's genes are matched to them by orthology.
Class: Metabolism > Lipid metabolism

Reactions
  3-Oxo-OPC8-CoA => OPC6-CoA. OPC6-CoA + Acetyl-CoA <=> CoA + 3-Oxo-OPC8-CoA (R07891, EC 2.3.1.16). Catalysed by acetyl-CoA acyltransferase: A9D12_05340, A9D12_08575.
  3-Oxo-OPC6-CoA => OPC4-CoA. OPC4-CoA + Acetyl-CoA <=> CoA + 3-Oxo-OPC6-CoA (R07895, EC 2.3.1.16). Catalysed by acetyl-CoA acyltransferase: A9D12_05340, A9D12_08575.
  3-Oxo-OPC4-CoA => (+)-7-Isojasmonic acid CoA. (+)-7-Isojasmonic acid CoA + Acetyl-CoA <=> CoA + 3-Oxo-OPC4-CoA (R07899, EC 2.3.1.16). Catalysed by acetyl-CoA acyltransferase: A9D12_05340, A9D12_08575.
